Protein modification > phosphorylation > protein kinase (Aurora)
Coffea canephora, MapMan bin assignment (PLAZA 5.0)

Identifier: 18.4.7
Parent bin: Protein modification > phosphorylation

Genes assigned to this bin (2):
- Cc02_g36490
- Cc00_g09230
